Organism: Schrenkiella parvula
Source: MapMan bin assignment (PLAZA 5.0)

Genes assigned to this bin (1):
- Sp1g01960

MapMan bin: Cell cycle organisation > cell cycle control > regulation > regulatory kinase (WEE1)
Identifier: 13.1.2.4
Parent bin: Cell cycle organisation > cell cycle control > regulation
